beta-Alanine metabolism - Nocardioides faecalis
KEGG pathway nfc00410
Organism: Nocardioides faecalis (Prokaryotes > Bacteria > Actinomycetota > Nocardioides)
Genes are placed on KEGG's reference pathway by orthology. The organism may not use every step.
Class: Metabolism > Metabolism of other amino acids

[Reactions]
- Propanoyl-CoA <=> Propenoyl-CoA. Propanoyl-CoA + Oxygen <=> Propenoyl-CoA + Hydrogen peroxide (R12356, EC 1.3.3.6). Catalysed by acyl-CoA oxidase: KG111_01630.
- Propenoyl-CoA <=> 3-Hydroxypropionyl-CoA. 3-Hydroxypropionyl-CoA <=> Propenoyl-CoA + H2O (R03045, EC 4.2.1.17). Catalysed by enoyl-CoA hydratase: KG111_05565, KG111_12295; 3-hydroxyacyl-CoA dehydrogenase / enoyl-CoA hydratase / 3-hydroxybutyryl-CoA epimerase: KG111_00325.
- 3-Oxopropanoate => Acetyl-CoA. 3-Oxopropanoate + CoA + NAD+ <=> Acetyl-CoA + CO2 + NADH + H+ (R00705, EC 1.2.1.18, 1.2.1.27). Catalysed by malonate-semialdehyde dehydrogenase (acetylating) / methylmalonate-semialdehyde dehydrogenase: KG111_00380.
- 3-Oxopropanoate => Acetyl-CoA. 3-Oxopropanoate + CoA + NADP+ <=> Acetyl-CoA + CO2 + NADPH + H+ (R00706, EC 1.2.1.18). Catalysed by malonate-semialdehyde dehydrogenase (acetylating) / methylmalonate-semialdehyde dehydrogenase: KG111_00380.
- beta-Alanine <=> 3-Oxopropanoate. beta-Alanine + 2-Oxoglutarate <=> 3-Oxopropanoate + L-Glutamate (R00908, EC 2.6.1.19, 2.6.1.55). Catalysed by 4-aminobutyrate aminotransferase / (S)-3-amino-2-methylpropionate transaminase / 5-aminovalerate transaminase: gabT (KG111_17975); taurine---2-oxoglutarate transaminase: KG111_00375.
- beta-Alanine => Pantothenate. ATP + (R)-Pantoate + beta-Alanine <=> AMP + Diphosphate + Pantothenate (R02473, EC 6.3.2.1). Catalysed by pantoate--beta-alanine ligase: panC (KG111_01760).
- L-Aspartate => beta-Alanine. L-Aspartate <=> beta-Alanine + CO2 (R00489, EC 4.1.1.11, 4.1.1.15). Catalysed by aspartate 1-decarboxylase: KG111_01765; glutamate decarboxylase: KG111_12115.
- 5,6-Dihydrouracil <=> 3-Ureidopropionate. 5,6-Dihydrouracil + H2O <=> 3-Ureidopropionate (R02269, EC 3.5.2.2). Catalysed by dihydropyrimidinase: hydA (KG111_00345).
- 3-Ureidopropionate <=> beta-Alanine. 3-Ureidopropionate + H2O <=> beta-Alanine + CO2 + Ammonia (R00905, EC 3.5.1.6). Catalysed by beta-ureidopropionase: KG111_00340; beta-ureidopropionase / N-carbamoyl-L-amino-acid hydrolase: KG111_07475.
- 3-Aminopropanal => beta-Alanine. 3-Aminopropanal + NAD+ + H2O <=> beta-Alanine + NADH + H+ (R00904, EC 1.2.1.3). Catalysed by aldehyde dehydrogenase (NAD+): KG111_02640, KG111_03705, KG111_14665.
- 4-Aminobutyraldehyde => 4-Aminobutanoate. 4-Aminobutyraldehyde + NAD+ + H2O <=> 4-Aminobutanoate + NADH + H+ (R02549, EC 1.2.1.3). Catalysed by aldehyde dehydrogenase (NAD+): KG111_02640, KG111_03705, KG111_14665.
